One subsystem of EMBL GEMs Ensifer adhaerens Casida A, a genome-scale metabolic model of Ensifer adhaerens Casida A: 4 reactions and 3 genes.
The model file names no subsystems; reactions are grouped by the subsystem or pathway that their identifiers have in BiGG, VMH, KEGG or MetaCyc, so a group may be only a fragment of its pathway.

- Betaine aldehyde + H2O + NAD+ => Glycine betaine + 2 H+ + NADH in the cytosol. Betaine-aldehyde dehydrogenase (EC 1.2.1.8), encoded by betB or FA04_RS16150.
- Glycine + H+ + Lipoylprotein => CO2 + S Aminomethyldihydrolipoylprotein in the cytosol. Glycine-cleavage complex (EC 1.4.4.2), no gene assigned.
- NAD+ + Dihydrolipoyl carrier protein LarG => H+ + NADH + Lipoyl carrier protein LarG in the cytosol. Dihydrolipoamide dehydrogenase, no gene assigned.
- L-Serine => H+ + Pyruvate + Ammonia in the cytosol. SER AL (EC 4.3.1.19), encoded by FA04_RS21035.

Subsystem: Glycine, serine and threonine metabolism